Pathway: Chloroalkane and chloroalkene degradation - Subtercola sp. PAMC28395
KEGG pathway subt00625
Organism: Subtercola sp. PAMC28395 (Prokaryotes > Bacteria > Actinomycetota > Subtercola)
Derived from the reference map by orthology, which does not show that the pathway is active here.
Class: Metabolism > Xenobiotics biodegradation and metabolism

## Reactions
- Chloroacetaldehyde => Chloroacetic acid. Chloroacetaldehyde + NAD+ + H2O <=> Chloroacetic acid + NADH + H+ (R05286, EC 1.2.1.3). Catalysed by aldehyde dehydrogenase (NAD+): KPL76_03440, KPL76_07740, KPL76_12355.
- trans-3-Chloroallyl aldehyde => trans-3-Chloroacrylic acid. trans-3-Chloroallyl aldehyde + H2O <=> trans-3-Chloroacrylic acid + 2 H+ (R05237, EC 1.2.1.3). Catalysed by aldehyde dehydrogenase (NAD+): KPL76_03440, KPL76_07740, KPL76_12355.
- cis-3-Chloroallyl aldehyde => cis-3-Chloroacrylic acid. cis-3-Chloroallyl aldehyde + H2O <=> cis-3-Chloroacrylic acid + 2 H+ (R05238, EC 1.2.1.3). Catalysed by aldehyde dehydrogenase (NAD+): KPL76_03440, KPL76_07740, KPL76_12355.
